One subsystem of 1795832.3 (emmamglass/ProbioticsAndWomensHealth), a genome-scale metabolic model of Eikenella halliae: 4 reactions and 2 genes.
The model file names no subsystems; reactions are grouped by the subsystem or pathway that their identifiers have in BiGG, VMH, KEGG or MetaCyc, so a group may be only a fragment of its pathway.
Gene identifiers with a prefix, such as ecor:SAMEA4412678_1404, appear to be sequence matches in KEGG and can belong to other species.

- BDOH + NAD <=> ACTN + NADH + H+ in the cytosol. (R,R)-Butane-2,3-diol:NAD+ oxidoreductase (EC 1.1.1.4), encoded by ecor:SAMEA4412678_1404 or ecor:SAMEA4412678_1370.
- ACTN + NAD <=> DTYL + NADH + H+ in the cytosol. Acetoin:NAD+ oxidoreductase (EC 1.1.1.-, 1.1.1.304, 1.1.1.5), encoded by ecor:SAMEA4412678_1370.
- (-)-acetoin + NAD <=> DTYL + NADH + H+ in the cytosol. (R)-Acetoin:NAD+ oxidoreductase (EC 1.1.1.303), encoded by ecor:SAMEA4412678_1404 or ecor:SAMEA4412678_1370.
- (S,S)-2,3-Butanediol + NAD <=> NADH + H+ + ACTN in the cytosol. (S,S)-Butane-2,3-diol:NAD+ oxidoreductase (EC 1.1.1.76), encoded by ecor:SAMEA4412678_1370.

Genes: ecor:SAMEA4412678_1404, ecor:SAMEA4412678_1370

Subsystem: Butanoate metabolism